MapMan bin: Chromatin organisation > post-translational histone modification > histone deacetylation > HD1 histone deacetylase family > class-I histone deacetylase activities > HDA9-PWR deacetylation complex
Species: Actinidia chinensis
Database: MapMan bin assignment (PLAZA 5.0)
Identifier: 12.3.2.1.1.1
Parent bin: Chromatin organisation > post-translational histone modification > histone deacetylation > HD1 histone deacetylase family > class-I histone deacetylase activities
Child terms with annotated genes: Chromatin organisation > post-translational histone modification > histone deacetylation > HD1 histone deacetylase family > class-I histone deacetylase activities > HDA9-PWR deacetylation complex > deacetylase component HDA9 (1); Chromatin organisation > post-translational histone modification > histone deacetylation > HD1 histone deacetylase family > class-I histone deacetylase activities > HDA9-PWR deacetylation complex > component PWR (8); Chromatin organisation > post-translational histone modification > histone deacetylation > HD1 histone deacetylase family > class-I histone deacetylase activities > HDA9-PWR deacetylation complex > component HOS15 (5)

Chromatin organisation > post-translational histone modification > histone deacetylation > HD1 histone deacetylase family > class-I histone deacetylase activities > HDA9-PWR deacetylation complex > deacetylase component HDA9 (1):
Actinidia37091

Chromatin organisation > post-translational histone modification > histone deacetylation > HD1 histone deacetylase family > class-I histone deacetylase activities > HDA9-PWR deacetylation complex > component PWR (8):
- Actinidia03044
- Actinidia03045
- Actinidia03046
- Actinidia08029
- Actinidia08030
- Actinidia08031
- Actinidia38262
- Actinidia38263

Chromatin organisation > post-translational histone modification > histone deacetylation > HD1 histone deacetylase family > class-I histone deacetylase activities > HDA9-PWR deacetylation complex > component HOS15 (5):
Actinidia22667, Actinidia03813, Actinidia03814, Actinidia21249, Actinidia08243
